1,4-dihydroxy-2-naphthoate biosynthesis in Listeria kieliensis

Class: Quinol/quinone metabolism. Proteins placed by automatic annotation (unreviewed entries).

Sub-pathway: 1,4-dihydroxy-2-naphthoate from chorismate
Step 2 of 7: 2-succinyl-5-enolpyruvyl-6-hydroxy-3-cyclohexene-1-carboxylic-acid synthase (EC 2.2.1.9). Genes: menD (UR08_05595, A0A3D8TVC5)
  isochorismate + 2-oxoglutarate + H(+) = 5-enolpyruvoyl-6-hydroxy-2-succinyl-cyclohex-3-ene-1-carboxylate + CO2 [RHEA:25593]
Step 3 of 7: 2-succinyl-6-hydroxy-2,4-cyclohexadiene-1-carboxylate synthase (EC 4.2.99.20). Genes: menH (UR08_05590, A0A3D8TW48)
  5-enolpyruvoyl-6-hydroxy-2-succinyl-cyclohex-3-ene-1-carboxylate = (1R,6R)-6-hydroxy-2-succinyl-cyclohexa-2,4-diene-1-carboxylate + pyruvate [RHEA:25597]
Step 5 of 7: o-succinylbenzoate--CoA ligase (EC 6.2.1.26). Genes: menE (UR08_05580, A0A3D8TXC1)
  2-succinylbenzoate + ATP + CoA = 2-succinylbenzoyl-CoA + AMP + diphosphate [RHEA:17009]
Step 6 of 7: 1,4-dihydroxy-2-naphthoyl-CoA synthase (EC 4.1.3.36). Genes: menB (UR08_05585, A0A3D8TV56)
  2-succinylbenzoyl-CoA + H(+) = 1,4-dihydroxy-2-naphthoyl-CoA + H2O [RHEA:26562]

Not placed at a step:
Other members. Genes: UR08_11990 (A0A3D8TL01)
